One subsystem of EMBL GEMs Altererythrobacter namhicola JCM 16345, a genome-scale metabolic model of Altererythrobacter namhicola JCM 16345: 8 reactions and 9 genes.
The model file names no subsystems; reactions are grouped by the subsystem or pathway that their identifiers have in BiGG, VMH, KEGG or MetaCyc, so a group may be only a fragment of its pathway.

1. D-serine dehydrogenase
   NADP+ + D-Serine <-> 2-Aminomalonate semialdehyde + H+ + NADPH  (cytosol)
   Genes: WP_067785065.1

2. L-serine dehydrogenase, EC 1.1.1.276
   NADP+ + L-Serine <-> 2-Aminomalonate semialdehyde + H+ + NADPH  (cytosol)
   Genes: WP_067785065.1

3. Phosphoglycerate dehydrogenase, EC 1.1.1.95
   3-Phospho-D-glycerate + NAD+ -> 3-Phosphohydroxypyruvate + H+ + NADH  (cytosol)
   Genes: WP_067786579.1

4. Phosphoserine transaminase, EC 2.6.1.52
   3-Phosphohydroxypyruvate + L-Glutamate -> 2-Oxoglutarate + O-Phospho-L-serine  (cytosol)
   Genes: WP_067786577.1

5. Phosphoserine phosphatase (L-serine), EC 3.1.3.3
   H2O + O-Phospho-L-serine -> Phosphate + L-Serine  (cytosol)
   Genes: WP_067787516.1 or WP_067787973.1

6. Glycine hydroxymethyltransferase, reversible, EC 2.1.2.1
   L-Serine + 5,6,7,8-Tetrahydrofolate <-> Glycine + H2O + 5,10-Methylenetetrahydrofolate  (cytosol)
   Genes: WP_067787560.1

7. Glycine C-acetyltransferase, EC 2.3.1.37
   Acetyl-CoA + Glycine <-> L-2-Amino-3-oxobutanoate + CoA  (cytosol)
   Genes: WP_083989138.1

8. L-serine deaminase, EC 4.3.1.19
   L-Serine -> Ammonium + Pyruvate  (cytosol)
   Genes: WP_067788817.1 or WP_067789899.1

Genes: WP_067785065.1, WP_067787560.1, WP_083989138.1, WP_067786579.1, WP_067786577.1, WP_067787516.1, WP_067787973.1, WP_067788817.1, WP_067789899.1

Subsystem: Glycine and Serine Metabolism